A KEGG organism pathway
Organism: Mycobacterium branderi (Prokaryotes > Bacteria > Actinomycetota > Mycobacterium)
Projected from a reference pathway through KEGG orthologs, so not all of it need apply to this organism.

[Reactions]
- L-Selenocysteine => L-Alanine + Hydrogen selenide. L-Selenocysteine + Reduced acceptor <=> Hydrogen selenide + L-Alanine + Acceptor (R03599, EC 4.4.1.16). Catalysed by cysteine desulfurase / selenocysteine lyase: csd (MBRA_42540).
- Selenate => Adenylyl selenate. ATP + Selenate <=> Diphosphate + Adenylyl selenate (R04929, EC 2.7.7.4). Catalysed by bifunctional enzyme CysN/CysC: cysNC (MBRA_30700); sulfate adenylyltransferase subunit 2: cysD (MBRA_30690).
- L-Selenocysteine => L-Selenocystathionine. O-Phosphorylhomoserine + L-Selenocysteine <=> L-Selenocystathionine + Orthophosphate (R04944, EC 2.5.1.48). Catalysed by cystathionine gamma-synthase: metB (MBRA_27070).
- L-Selenocystathionine => Selenohomocysteine. L-Selenocystathionine + H2O <=> Selenohomocysteine + Ammonia + Pyruvate (R04941, EC 4.4.1.13). Catalysed by cysteine-S-conjugate beta-lyase: MBRA_30480.
- Selenohomocysteine => L-Selenomethionine. Selenohomocysteine + 5-Methyltetrahydropteroyltri-L-glutamate <=> L-Selenomethionine + Tetrahydropteroyltri-L-glutamate (R09365, EC 2.1.1.13, 2.1.1.14). Catalysed by 5-methyltetrahydrofolate--homocysteine methyltransferase: metH (MBRA_36940); 5-methyltetrahydropteroyltriglutamate--homocysteine methyltransferase: metE (MBRA_27880).
- L-Selenomethionine => Selenomethionyl-tRNA(Met). ATP + L-Selenomethionine + tRNA(Met) <=> AMP + Diphosphate + Selenomethionyl-tRNA(Met) (R04773, EC 6.1.1.10). Catalysed by methionyl-tRNA synthetase: metG (MBRA_26310).
- L-Selenocysteine => L-Selenocystathionine. O-Succinyl-L-homoserine + L-Selenocysteine <=> L-Selenocystathionine + Succinate (R04946, EC 2.5.1.48). Catalysed by cystathionine gamma-synthase: metB.
- Selenite => Hydrogen selenide. Hydrogen selenide + 3 NADP+ + 3 H2O <=> Selenite + 3 NADPH + 5 H+ (R03596, EC 1.8.1.9). Catalysed by thioredoxin reductase (NADPH): trx (MBRA_42430), trxB (MBRA_16080).
- Methylselenic acid => Methaneselenol. 2 NADPH + 2 H+ + Methylselenic acid <=> 2 NADP+ + 2 H2O + Methaneselenol (R09372, EC 1.8.1.9). Catalysed by thioredoxin reductase (NADPH): trx, trxB.

This pathway is Selenocompound metabolism - Mycobacterium branderi.
KEGG pathway mbrd00450
Class: Metabolism > Metabolism of other amino acids
